L-cysteine biosynthesis in Scophthalmus maximus

Class: Amino-acid biosynthesis. Proteins placed by automatic annotation (unreviewed entries).

Sub-pathway: L-cysteine from L-homocysteine and L-serine
Step 1 of 2: cystathionine beta-synthase (EC 4.2.1.22). Genes: SMAX5B_022043 (A0A2U9AWE5)
  L-homocysteine + L-serine = L,L-cystathionine + H2O [RHEA:10112]
Step 2 of 2: cystathionine gamma-lyase (EC 4.4.1.1); homocysteine desulfhydrase (EC 4.4.1.2). Genes: SMAX5B_022673 (A0A2U9C496)
  L,L-cystathionine + H2O = 2-oxobutanoate + L-cysteine + NH4(+) [RHEA:14005]
  L-homocysteine + H2O = 2-oxobutanoate + hydrogen sulfide + NH4(+) + H(+) [RHEA:14501]
  L-cysteine + H2O = hydrogen sulfide + pyruvate + NH4(+) + H(+) [RHEA:24931]
  L-homoserine = 2-oxobutanoate + NH4(+) [RHEA:24923]
  L-selenocystathionine + H2O = L-selenocysteine + 2-oxobutanoate + NH4(+) [RHEA:31151]
Step 2 of 2: cystathionine gamma-lyase (EC 4.4.1.1); homocysteine desulfhydrase (EC 4.4.1.2). Genes: SMAX5B_022673 (A0A2U9C2L3)
  L,L-cystathionine + H2O = 2-oxobutanoate + L-cysteine + NH4(+) [RHEA:14005]
  L-homoserine = 2-oxobutanoate + NH4(+) [RHEA:24923]
  L-cysteine + H2O = hydrogen sulfide + pyruvate + NH4(+) + H(+) [RHEA:24931]
  L-homocysteine + H2O = 2-oxobutanoate + hydrogen sulfide + NH4(+) + H(+) [RHEA:14501]
  L-selenocystathionine + H2O = L-selenocysteine + 2-oxobutanoate + NH4(+) [RHEA:31151]
